Organism: Qingshengfaniella alkalisoli. Proteins placed by automatic annotation (unreviewed entries).

Sub-pathway: sirohydrochlorin from precorrin-2
Step 1 of 1: precorrin-2 dehydrogenase (EC 1.3.1.76). Genes: cobA (FPZ52_03730, A0A5B8I873), cobA (FPZ52_04610, A0A5B8IWQ1)
  precorrin-2 + NAD(+) = sirohydrochlorin + NADH + 2 H(+) [RHEA:15613]

Not placed at a step:
Other members. Genes: cobA (FPZ52_07925, A0A5B8I779)

Pathway: siroheme biosynthesis (porphyrin-containing compound metabolism) in Qingshengfaniella alkalisoli.
